# Cell cycle organisation > cytokinesis > preprophase microtubule organization

Organism: Carica papaya
Source: MapMan bin assignment (PLAZA 5.0)

Cell cycle organisation > cytokinesis > preprophase microtubule organization > microtubule-associated protein (MOR1) (2):
Cpa.g.sc192.7 Cpa.g.sc192.9

Cell cycle organisation > cytokinesis > preprophase microtubule organization > TON1-TRM-PP2A (TTP) preprophase band formation complex (8):
- Cpa.g.sc119.77
- Cpa.g.sc94.63
- Cpa.g.sc16.134
- Cpa.g.sc85.31
- Cpa.g.sc1.281
- Cpa.g.sc14.190
- Cpa.g.sc1.195
- Cpa.g.sc13.7

Cell cycle organisation > cytokinesis > preprophase microtubule organization > mitosis division plane protein (TAN1) (1):
Cpa.g.sc48.48

Cell cycle organisation > cytokinesis > preprophase microtubule organization > microtubule orientation regulator (CLASP) (1):
Cpa.g.sc8.204

Cell cycle organisation > cytokinesis > preprophase microtubule organization > microtubule-based motor protein (Kinesin-14) (1):
Cpa.g.sc81.9

Identifier: 13.4.1
Parent bin: Cell cycle organisation > cytokinesis
Child terms with annotated genes: Cell cycle organisation > cytokinesis > preprophase microtubule organization > microtubule-associated protein (MOR1) (2); Cell cycle organisation > cytokinesis > preprophase microtubule organization > TON1-TRM-PP2A (TTP) preprophase band formation complex (8); Cell cycle organisation > cytokinesis > preprophase microtubule organization > mitosis division plane protein (TAN1) (1); Cell cycle organisation > cytokinesis > preprophase microtubule organization > microtubule orientation regulator (CLASP) (1); Cell cycle organisation > cytokinesis > preprophase microtubule organization > microtubule-based motor protein (Kinesin-14) (1)
